# RNA polymerase - Dactylosporangium vinaceum NRRL B-16297
KEGG pathway dvc03020
Organism: Dactylosporangium vinaceum NRRL B-16297 (Prokaryotes > Bacteria > Actinomycetota > Dactylosporangium)
Derived from the reference map by orthology, which does not show that the pathway is active here.
Class: Genetic Information Processing > Transcription

Genes:
* Dvina_49865: DNA-directed RNA polymerase subunit beta [K03043; EC 2.7.7.6]
* Dvina_49860: DNA-directed RNA polymerase subunit beta' [K03046; EC 2.7.7.6]
* Dvina_49675: DNA-directed RNA polymerase subunit alpha [K03040; EC 2.7.7.6]
* Dvina_42055: DNA-directed RNA polymerase subunit omega [K03060; EC 2.7.7.6]
